One subsystem of AGORA2 Actinomyces johnsonii F0542, a genome-scale metabolic model of Actinomyces johnsonii F0542, version 2.01: 11 reactions and 12 genes.

1. adenylsuccinate lyase, EC 4.3.2.2
   N6-(1,2-Dicarboxyethyl)-AMP ⇌ AMP + Fumarate  (cytosol)
   Genes: HMPREF1979_RS04550

2. adenylosuccinate lyase, EC 4.3.2.2
   (S)-2-[5-Amino-1-(5-phospho-D-ribosyl)imidazole-4-carboxamido]succinate ⇌ 5-Amino-1-(5-Phospho-D-ribosyl)imidazole-4-carboxamide + Fumarate  (cytosol)
   Genes: HMPREF1979_RS04550

3. Phosphoribosylaminoimidazolecarboxamide Formyltransferase, EC 2.1.2.3
   10-Formyltetrahydrofolate + 5-Amino-1-(5-Phospho-D-ribosyl)imidazole-4-carboxamide ⇌ 5-Formamido-1-(5-phospho-D-ribosyl)imidazole-4-carboxamide + 5,6,7,8-Tetrahydrofolate  (cytosol)
   Genes: HMPREF1979_RS04165 and HMPREF1979_RS04165

4. IMP Cyclohydrolase, EC 2.1.2.3, 3.5.4.10
   H2O + IMP ⇌ 5-Formamido-1-(5-phospho-D-ribosyl)imidazole-4-carboxamide  (cytosol)
   Genes: HMPREF1979_RS04165 and HMPREF1979_RS04165

5. Glutamine Phosphoribosyldiphosphate Amidotransferase, EC 2.4.2.14
   L-glutamine + H2O + 5-Phospho-alpha-D-ribose 1-diphosphate → L-glutamate + Diphosphate + 5-Phospho-beta-D-ribosylamine  (cytosol)
   Genes: HMPREF1979_RS04610

6. phosphoribosylglycinamide synthetase, EC 6.3.4.13
   ATP + Glycine + 5-Phospho-beta-D-ribosylamine → ADP + N1-(5-Phospho-D-ribosyl)glycinamide + H+ + phosphate  (cytosol)
   Genes: HMPREF1979_RS08160

7. GAR transformylase-T, EC 2.1.2.-
   ATP + Formate + N1-(5-Phospho-D-ribosyl)glycinamide → ADP + N2-Formyl-N1-(5-phospho-D-ribosyl)glycinamide + H+ + phosphate  (cytosol)
   Genes: HMPREF1979_RS13940

8. Phosphoribosylformylglycinamidine Synthase, EC 6.3.5.3
   ATP + N2-Formyl-N1-(5-phospho-D-ribosyl)glycinamide + L-glutamine + H2O → ADP + 2-(Formamido)-N1-(5-phospho-D-ribosyl)acetamidine + L-glutamate + H+ + phosphate  (cytosol)
   Genes: HMPREF1979_RS06895 and HMPREF1979_RS06900 and HMPREF1979_RS06885

9. phosphoribosylaminoimidazole synthase, EC 6.3.3.1
   ATP + 2-(Formamido)-N1-(5-phospho-D-ribosyl)acetamidine → ADP + 5-amino-1-(5-phospho-D-ribosyl)imidazole + 2 H+ + phosphate  (cytosol)
   Genes: HMPREF1979_RS04605

10. Phosphoribosylaminoimidazole carboxylase, EC 4.1.1.21
   5-amino-1-(5-phospho-D-ribosyl)imidazole + ATP + Bicarbonate → 5-amino-1-(5-phospho-D-ribosyl)imidazole-4-carboxylate + ADP + H+ + phosphate  (cytosol)
   Genes: HMPREF1979_RS08445 and HMPREF1979_RS08440

11. phosphoribosylaminoimidazolesuccinocarboxamide synthase, EC 6.3.2.6
   5-amino-1-(5-phospho-D-ribosyl)imidazole-4-carboxylate + L-aspartate + ATP → (S)-2-[5-Amino-1-(5-phospho-D-ribosyl)imidazole-4-carboxamido]succinate + ADP + H+ + phosphate  (cytosol)
   Genes: HMPREF1979_RS08165

Genes: HMPREF1979_RS04550, HMPREF1979_RS04165, HMPREF1979_RS08445, HMPREF1979_RS08440, HMPREF1979_RS13940, HMPREF1979_RS04610, HMPREF1979_RS08160, HMPREF1979_RS04605, HMPREF1979_RS08165, HMPREF1979_RS06895, HMPREF1979_RS06900, HMPREF1979_RS06885

Subsystem: Purine synthesis